Organism: Vibrio ziniensis. Proteins placed by automatic annotation (unreviewed entries).

Sub-pathway: oxaloacetate from (S)-malate (quinone route)
Step 1 of 1: malate dehydrogenase (quinone) (EC 1.1.5.4). Genes: mqo (G5S32_20110, A0A6G7CQ69)
  (S)-malate + a quinone = a quinol + oxaloacetate [RHEA:46012]

Sub-pathway: isocitrate from oxaloacetate
Step 1 of 2: citrate synthase (unknown stereospecificity) (EC 2.3.3.16); citrate (Si)-synthase (EC 2.3.3.1). Genes: G5S32_10430 (A0A6G7CJU0)
  oxaloacetate + acetyl-CoA + H2O = citrate + CoA + H(+) [RHEA:16845]
Step 1 of 2: citrate synthase (unknown stereospecificity) (EC 2.3.3.16); citrate (Si)-synthase (EC 2.3.3.1); 2-methylcitrate synthase (EC 2.3.3.5). Genes: prpC (G5S32_07525, A0A6G7CIB1)
  oxaloacetate + acetyl-CoA + H2O = citrate + CoA + H(+) [RHEA:16845]
  propanoyl-CoA + oxaloacetate + H2O = (2S,3S)-2-methylcitrate + CoA + H(+) [RHEA:23780]
Step 2 of 2: aconitate hydratase (EC 4.2.1.3); 2-methylisocitrate dehydratase (EC 4.2.1.99). Genes: acnB (G5S32_02505, A0A6G7CFK5)
  citrate = D-threo-isocitrate [RHEA:10336]
  (2S,3R)-3-hydroxybutane-1,2,3-tricarboxylate = 2-methyl-cis-aconitate + H2O [RHEA:17941]

Sub-pathway: succinate from succinyl-CoA (ligase route)
Step 1 of 1: succinate--CoA ligase (ADP-forming) (EC 6.2.1.5); succinate--CoA ligase (GDP-forming) (EC 6.2.1.4). Genes: sucD (G5S32_10390, A0A6G7CJU9), sucC (G5S32_10395, A0A6G7CJY3)
  succinate + ATP + CoA = succinyl-CoA + ADP + phosphate [RHEA:17661]
  GTP + succinate + CoA = succinyl-CoA + GDP + phosphate [RHEA:22120]

Sub-pathway: fumarate from succinate (eukaryal route)
Step 1 of 1: succinate dehydrogenase (EC 1.3.5.1). Genes: sdhA (G5S32_10415, A0A6G7CJX6)
  a quinone + succinate = fumarate + a quinol [RHEA:40523]

Not placed at a step:
Other members. Genes: sdhD (G5S32_10420, A0A6G7CJU6)

Pathway: tricarboxylic acid cycle (carbohydrate metabolism) in Vibrio ziniensis.
